Organism: Triticum dicoccoides
Source: MapMan bin assignment (PLAZA 5.0)

GID ubiquitination complex (32):
LOC119266898, LOC119269498, LOC119274396, LOC119274660, LOC119277503, LOC119287640, LOC119291782, LOC119299620, LOC119307678, LOC119316802, LOC119317383, LOC119320402, LOC119323278, LOC119323615, LOC119328335, LOC119336910, TRIDC1AG015540, TRIDC1AG021440, TRIDC1AG022320, TRIDC1BG019260, TRIDC1BG025660, TRIDC2AG078270, TRIDC3AG000880, TRIDC3AG015320, TRIDC3BG019870,
TRIDC4AG009810, TRIDC4AG023050, TRIDC4BG024520, TRIDC4BG040780, TRIDC5BG083610, TRIDC7AG051330, TRIDC7BG034630

MapMan bin: Protein homeostasis > ubiquitin-proteasome system > N-degron pathways > Pro/N-degron pathway
Identifier: 19.2.1.3
Parent bin: Protein homeostasis > ubiquitin-proteasome system > N-degron pathways
Child terms with annotated genes: Protein homeostasis > ubiquitin-proteasome system > N-degron pathways > Pro/N-degron pathway > GID ubiquitination complex (32)
